L-cysteine biosynthesis in Suicoccus acidiformans

Class: Amino-acid biosynthesis. Proteins placed by automatic annotation (unreviewed entries).

Sub-pathway: L-cysteine from L-serine
Step 1 of 2: serine O-acetyltransferase (EC 2.3.1.30). Genes: CL176_11290 (A0A347WN75)
  L-serine + acetyl-CoA = O-acetyl-L-serine + CoA [RHEA:24560]
Step 2 of 2: cysteine synthase (EC 2.5.1.47). Genes: cysK (CL176_11285, A0A347WN74)
  O-acetyl-L-serine + hydrogen sulfide = L-cysteine + acetate [RHEA:14829]
